Pathway: Galactose metabolism - Sphingomonas degradans CJ20
KEGG pathway sder00052
Organism: Sphingomonas degradans CJ20
Derived from the reference map by orthology, which does not show that the pathway is active here.
Only part of this genome's gene assignments is listed here.
Class: Metabolism > Carbohydrate metabolism

Reactions:
- UDP-alpha-D-galactose <=> UDP-glucose. UDP-glucose <=> UDP-alpha-D-galactose (R00291, EC 5.1.3.2). Catalysed by UDP-glucose 4-epimerase: galE (ACG3SL_00835).
